Pathway: Proximal tubule bicarbonate reclamation - Theropithecus gelada (gelada)
KEGG pathway tge04964
Organism: Theropithecus gelada (gelada) (Eukaryotes > Animals > Mammals > Primates)
Genes are placed on KEGG's reference pathway by orthology. The organism may not use every step.
Class: Organismal Systems > Excretory system

One of the major tasks of the renal proximal tubule (PT) is to secrete acid into the tubule lumen, thereby reabsorbing approximately 80% of the filtered bicarbonate (HCO3(-)), as well as generating "new HCO3(-)" for regulating blood pH. In the tubular lumen, filtered HCO3(-) combines with H(+) in a reaction catalyzed by CA IV. The CO2 thus produced rapidly diffuses into the tubular cells and is combined with water to produce intracellular H(+) and HCO3(-), catalyzed by soluble cytoplasmic CA II. HCO3(-) is then cotransported with Na(+) into blood via the NBC-1. The intracellular H(+) produced by CA II is secreted into the tubular lumen predominantly via the NHE-3. The PT creates the "new HCO3(-)" by taking glutamine and metabolizing it to two molecules each of NH4(+) and HCO3(-). The NH4(+) is excreted into the tubular lumen, and the HCO3(-) , which is "new HCO3(-) ," is returned to the blood, where it replaces the HCO3(-) lost earlier in the titration of nonvolatile acids.

## Genes
* MDH1 (112604713): malate dehydrogenase, cytoplasmic isoform X1 [K00025; EC 1.1.1.37]
* GLUD1 (112631320): glutamate dehydrogenase 1, mitochondrial isoform X1 [K00261; EC 1.4.1.3]
* 112636542: LOW QUALITY PROTEIN: glutamate dehydrogenase 1, mitochondrial-like [K00261; EC 1.4.1.3]
* GLS2 (112634835): glutaminase liver isoform, mitochondrial isoform X1 [K01425; EC 3.5.1.2]
* GLS (112635951): glutaminase kidney isoform, mitochondrial isoform X1 [K01425; EC 3.5.1.2]
* FXYD2 (112605722): sodium/potassium-transporting ATPase subunit gamma (FXYD domain-containing ion transport regulator 2) [K01538]
* ATP1A3 (112612104): sodium/potassium-transporting ATPase subunit alpha-3 isoform X1 [K01539; EC 7.2.2.13]
* ATP1A2 (112619193): sodium/potassium-transporting ATPase subunit alpha-2 isoform X1 [K01539; EC 7.2.2.13]
* ATP1A4 (112619203): sodium/potassium-transporting ATPase subunit alpha-4 [K01539; EC 7.2.2.13]
* ATP1A1 (112623023): sodium/potassium-transporting ATPase subunit alpha-1 isoform X1 [K01539; EC 7.2.2.13]
* ATP1B1 (112610087): sodium/potassium-transporting ATPase subunit beta-1 isoform X1 [K01540]
* ATP1B2 (112610200): sodium/potassium-transporting ATPase subunit beta-2 isoform X1 [K01540]
* ATP1B4 (112615984): protein ATP1B4 isoform X1 [K01540]
* ATP1B3 (112619552): sodium/potassium-transporting ATPase subunit beta-3 [K01540]
* PCK2 (112629230): phosphoenolpyruvate carboxykinase [GTP], mitochondrial isoform X1 [K01596; EC 4.1.1.32]
* PCK1 (112632882): phosphoenolpyruvate carboxykinase, cytosolic [GTP] [K01596; EC 4.1.1.32]
* AQP1 (112620034): aquaporin-1 [K09864]
* SLC9A3 (112625891): solute carrier family 9 (sodium/hydrogen exchanger), member 3 [K12040]
* SLC4A4 (112624938): solute carrier family 4 (sodium bicarbonate cotransporter), member 4 [K13575]
* SLC38A3 (112618789): sodium-coupled neutral amino acid transporter 3 [K13576]
* SLC25A10 (112610358): solute carrier family 25 (mitochondrial dicarboxylate transporter), member 10 [K13577]
* CA2 (112630001): carbonic anhydrase 2 isoform X1 [K18245; EC 4.2.1.1]
* CA4 (112609079): carbonic anhydrase 4 [K18246; EC 4.2.1.1]
